# Photosynthesis > calvin cycle > ribulose-1,5-bisphosphat carboxylase/oxygenase (RuBisCo) activity > RuBisCo assembly

Organism: Cenchrus purpureus
Source: MapMan bin assignment (PLAZA 5.0)

Photosynthesis > calvin cycle > ribulose-1,5-bisphosphat carboxylase/oxygenase (RuBisCo) activity > RuBisCo assembly > CPN60 chaperonin heterodimer (11):
GWHGAORA008800, GWHGAORA014828, GWHGAORA015656, GWHGAORA017658, GWHGAORA020642, GWHGAORA022847, GWHGAORA037545, GWHGAORA047495, GWHGAORA053898, GWHGAORA057907, GWHGAORA061776

Photosynthesis > calvin cycle > ribulose-1,5-bisphosphat carboxylase/oxygenase (RuBisCo) activity > RuBisCo assembly > auxiliary co-chaperone (CPN20) (7):
GWHGAORA008022, GWHGAORA016965, GWHGAORA025519, GWHGAORA047729, GWHGAORA053245, GWHGAORA061021, GWHGAORA061028

Photosynthesis > calvin cycle > ribulose-1,5-bisphosphat carboxylase/oxygenase (RuBisCo) activity > RuBisCo assembly > auxiliary co-chaperone (CPN10) (3):
GWHGAORA028376 GWHGAORA028401 GWHGAORA052754

Photosynthesis > calvin cycle > ribulose-1,5-bisphosphat carboxylase/oxygenase (RuBisCo) activity > RuBisCo assembly > assembly factor (RbcX) (6):
GWHGAORA036400, GWHGAORA050458, GWHGAORA049192, GWHGAORA002171, GWHGAORA020153, GWHGAORA006580

Photosynthesis > calvin cycle > ribulose-1,5-bisphosphat carboxylase/oxygenase (RuBisCo) activity > RuBisCo assembly > assembly factor (RAF1) (3):
GWHGAORA018142, GWHGAORA018150, GWHGAORA052401

Photosynthesis > calvin cycle > ribulose-1,5-bisphosphat carboxylase/oxygenase (RuBisCo) activity > RuBisCo assembly > assembly factor (RAF2) (2):
- GWHGAORA024925
- GWHGAORA060363

Photosynthesis > calvin cycle > ribulose-1,5-bisphosphat carboxylase/oxygenase (RuBisCo) activity > RuBisCo assembly > assembly factor (BSD2) (1):
GWHGAORA023597

Identifier: 1.2.1.2
Parent bin: Photosynthesis > calvin cycle > ribulose-1,5-bisphosphat carboxylase/oxygenase (RuBisCo) activity
Child terms with annotated genes: Photosynthesis > calvin cycle > ribulose-1,5-bisphosphat carboxylase/oxygenase (RuBisCo) activity > RuBisCo assembly > CPN60 chaperonin heterodimer (11); Photosynthesis > calvin cycle > ribulose-1,5-bisphosphat carboxylase/oxygenase (RuBisCo) activity > RuBisCo assembly > auxiliary co-chaperone (CPN20) (7); Photosynthesis > calvin cycle > ribulose-1,5-bisphosphat carboxylase/oxygenase (RuBisCo) activity > RuBisCo assembly > auxiliary co-chaperone (CPN10) (3); Photosynthesis > calvin cycle > ribulose-1,5-bisphosphat carboxylase/oxygenase (RuBisCo) activity > RuBisCo assembly > assembly factor (RbcX) (6); Photosynthesis > calvin cycle > ribulose-1,5-bisphosphat carboxylase/oxygenase (RuBisCo) activity > RuBisCo assembly > assembly factor (RAF1) (3); Photosynthesis > calvin cycle > ribulose-1,5-bisphosphat carboxylase/oxygenase (RuBisCo) activity > RuBisCo assembly > assembly factor (RAF2) (2); Photosynthesis > calvin cycle > ribulose-1,5-bisphosphat carboxylase/oxygenase (RuBisCo) activity > RuBisCo assembly > assembly factor (BSD2) (1)
